# Biofilm formation - Pseudomonas aeruginosa - Pseudomonas orientalis
KEGG pathway poi02025
Organism: Pseudomonas orientalis (Prokaryotes > Bacteria > other Gammaproteobacteria > Pseudomonas)
Derived from the reference map by orthology, which does not show that the pathway is active here.
Only part of this genome's gene assignments is listed here.
Class: Cellular Processes > Cellular community - prokaryotes

[Interactions and regulation (reference wiring, genes placed by orthology)]
The complex of BOP93_24475 [chpC] + BOP93_24490 [pilI] + BOP93_24480 [chpA] activates BOP93_24495 [pilH] and BOP93_24500 [pilG] by phosphorylation.
BOP93_08225 [sagS] activates BOP93_18215 [hptB] by phosphorylation.
BOP93_18215 [hptB] activates BOP93_18220 [hsbR] by phosphorylation.
BOP93_08600 [two-component system, sensor histidine kinase] activates BOP93_18215 [hptB] by phosphorylation.
BOP93_11895 [ladS]/BOP93_22680 [ladS] activates BOP93_15385 [barA].
BOP93_15385 [barA] activates BOP93_09570 [uvrY] by phosphorylation.
BOP93_19690 [flgM] inhibits BOP93_18140 [fliA].
BOP93_16825 [csrA]/BOP93_17755 [csrA]/BOP93_19775 [csrA] represses expression of BOP93_10805 [impJ]/BOP93_10760 [impC] and BOP93_09150 [pslD]/BOP93_09115 [pslK]/BOP93_09110 [pslL].
The complex of BOP93_05840 [wspB]/BOP93_05850 [wspD] + BOP93_05855 [wspE] activates BOP93_05865 [wspR] and BOP93_05860 [wspF] by phosphorylation.
BOP93_02870 [retS] inhibits BOP93_15385 [barA].

[Genes]
BOP93_23570: anthranilate synthase component I [K01657; EC 4.1.3.27]
BOP93_19690: flagellar biosynthesis anti-sigma factor FlgM [K02398]
BOP93_18140: RNA polymerase sigma factor FliA [K02405]
BOP93_24500: pilus assembly protein PilG [K02657]
BOP93_24495: two-component system response regulator [K02658]
BOP93_24490: chemotaxis protein CheW [K02659]
BOP93_16825: carbon storage regulator [K03563]
BOP93_17755: carbon storage regulator [K03563]
BOP93_19775: carbon storage regulator [K03563]
BOP93_02305: phosphodiesterase [K03651; EC 3.1.4.53]
BOP93_24480: hybrid sensor histidine kinase/response regulator [K06596]
BOP93_24475: chemotaxis protein [K06598]
BOP93_15385: hybrid sensor histidine kinase/response regulator [K07678; EC 2.7.13.3]
BOP93_09570: DNA-binding response regulator [K07689]
BOP93_00955: Crp/Fnr family transcriptional regulator [K10914]
BOP93_07340: cyclic nucleotide-binding protein [K10914]
BOP93_23540: transcriptional regulator Crp [K10914]
BOP93_05865: diguanylate cyclase response regulator [K11444; EC 2.7.7.65]
BOP93_10805: type VI secretion system-associated protein [K11893]
BOP93_10760: type VI secretion protein [K11900]
BOP93_05840: chemotaxis protein CheW [K13488]
BOP93_05850: chemotaxis protein CheW [K13489]
BOP93_05855: hybrid sensor histidine kinase/response regulator [K13490]
BOP93_05860: chemotaxis-specific protein-glutamate methylesterase CheB [K13491; EC 3.1.1.61]
BOP93_11895: hybrid sensor histidine kinase/response regulator [K20971]
BOP93_22680: hybrid sensor histidine kinase/response regulator [K20971]
BOP93_02870: hybrid sensor histidine kinase/response regulator [K20972]
BOP93_08225: hybrid sensor histidine kinase/response regulator [K20973; EC 2.7.13.3]
BOP93_08600: hybrid sensor histidine kinase/response regulator [K20974; EC 2.7.13.3]
BOP93_18215: histidine kinase [K20976]
BOP93_18220: fused response regulator/phosphatase [K20977]
BOP93_09150: sugar ABC transporter substrate-binding protein [K20987]
BOP93_09115: hypothetical protein [K21004]
BOP93_09110: acetyltransferase [K21005]
BOP93_13865: histidine kinase [K21023; EC 2.7.7.65]
BOP93_20265: GGDEF-domain containing protein [K21024; EC 3.1.4.52]
